Organism: Saccharothrix ecbatanensis. Proteins placed by automatic annotation (unreviewed entries).

Sub-pathway: L-leucine from 3-methyl-2-oxobutanoate
Step 1 of 4: 2-isopropylmalate synthase (EC 2.3.3.13). Genes: leuA (F4560_006839, A0A7W9M4F9)
  3-methyl-2-oxobutanoate + acetyl-CoA + H2O = (2S)-2-isopropylmalate + CoA + H(+) [RHEA:21524]
Step 2 of 4: 3-isopropylmalate dehydratase (EC 4.2.1.33). Genes: leuC (F4560_005196, A0A7W9HN97), leuD (F4560_005195, A0A7W9HN98)
  (2R,3S)-3-isopropylmalate = (2S)-2-isopropylmalate [RHEA:32287]
Step 3 of 4: 3-isopropylmalate dehydrogenase (EC 1.1.1.85). Genes: leuB (F4560_005207, A0A7W9M2X5)
  (2R,3S)-3-isopropylmalate + NAD(+) = 4-methyl-2-oxopentanoate + CO2 + NADH [RHEA:32271]
Step 4 of 4: branched-chain-amino-acid transaminase (EC 2.6.1.42). Genes: ilvE (F4560_002767, A0A7W9HIM7)
  L-leucine + 2-oxoglutarate = 4-methyl-2-oxopentanoate + L-glutamate [RHEA:18321]
  L-valine + 2-oxoglutarate = 3-methyl-2-oxobutanoate + L-glutamate [RHEA:24813]
  L-isoleucine + 2-oxoglutarate = (S)-3-methyl-2-oxopentanoate + L-glutamate [RHEA:24801]
Step 4 of 4: branched-chain-amino-acid transaminase (EC 2.6.1.42). Genes: F4560_008208 (A0A7W9HTX9)
  L-isoleucine + 2-oxoglutarate = (S)-3-methyl-2-oxopentanoate + L-glutamate [RHEA:24801]
  L-leucine + 2-oxoglutarate = 4-methyl-2-oxopentanoate + L-glutamate [RHEA:18321]
  L-valine + 2-oxoglutarate = 3-methyl-2-oxobutanoate + L-glutamate [RHEA:24813]

Pathway: L-leucine biosynthesis (amino-acid biosynthesis) in Saccharothrix ecbatanensis.
